Pathway: Glycosylphosphatidylinositol (GPI)-anchor biosynthesis - Pomacea canaliculata (golden apple snail)
KEGG pathway pcan00563
Organism: Pomacea canaliculata (golden apple snail) (Eukaryotes > Animals > other Protostomes > Mollusks)
The steps and any description are KEGG's general ones. This genome's genes are matched to them by orthology.
Class: Metabolism > Glycan biosynthesis and metabolism

[GPI-anchor remodeling (module M00983, complete in this genome)]
1. C22970 => C22971. C22970 + H2O <=> C22971 + Hexadecanoic acid (R13398, EC 3.-.-.-). Catalysed by GPI inositol-deacylase: 112558761.
2. C22971 => C22963. C22971 + H2O <=> C22963 + Ethanolamine phosphate (R13399, EC 3.1.-.-). Catalysed by ethanolamine phosphate phosphodiesterase: 112553311.
3. C22963 => C22964. C22963 + H2O <=> C22964 + Unsaturated fatty acid (R13394, EC 3.1.1.-). Catalysed by post-GPI attachment to proteins factor 3: 112563837.
4. C22964 => C22965. C22964 + Stearoyl-CoA <=> C22965 + CoA (R13396, EC 2.3.1.-). Catalysed by post-GPI attachment to proteins factor 2: 112559276, 112560837.

[GPI-anchor biosynthesis, core oligosaccharide (module M00065, partly present)]
1. 1-Phosphatidyl-D-myo-inositol => (GlcNAc)1 (Ino-P)1. UDP-N-acetyl-D-glucosamine + 1-Phosphatidyl-D-myo-inositol <=> UDP + G00143 (R05916, EC 2.4.1.198). Catalysed by phosphatidylinositol N-acetylglucosaminyltransferase subunit A: 112556596; phosphatidylinositol N-acetylglucosaminyltransferase subunit H: 112570226; phosphatidylinositol N-acetylglucosaminyltransferase subunit C: 112575064; phosphatidylinositol N-acetylglucosaminyltransferase subunit Q: 112563273; phosphatidylinositol N-acetylglucosaminyltransferase subunit P: 112556960; dolichol phosphate-mannose biosynthesis regulatory protein: 112574885.
2. (GlcNAc)1 (Ino-P)1 => (GlcN)1 (Ino-P)1. G00143 + H2O <=> G00144 + Acetate (R05917, EC 3.5.1.89). Catalysed by N-acetylglucosaminylphosphatidylinositol deacetylase: 112563366.
3. (GlcN)1 (Ino-P)1 => (GlcN)1 (Ino(acyl)-P)1. G00144 + Palmitoyl-CoA <=> G00145 + CoA (R05918, EC 2.3.-.-). Catalysed by glucosaminylphosphatidylinositol acyltransferase: 112573136.
4. (GlcN)1 (Ino(acyl)-P)1 => (GlcN)1 (Ino(acyl)-P)1 (Man)1. Dolichyl phosphate D-mannose + G00145 <=> Dolichyl phosphate + G00146 (R05919, EC 2.4.1.-). Catalysed by GPI mannosyltransferase 1 subunit M: 112577054; GPI mannosyltransferase 1 subunit X: 112557968.
5. (GlcN)1 (Ino(acyl)-P)1 (Man)1 <=> (GlcN)1 (Ino(acyl)-P)1 (Man)2. G00146 + Dolichyl phosphate D-mannose <=> G13128 + Dolichyl phosphate (R12350, EC 2.4.1.-). Catalysed by GPI mannosyltransferase 2: 112560390.
6. (GlcN)1 (Ino(acyl)-P)1 (Man)2 <=> (GlcN)1 (Ino(acyl)-P)1 (Man)2 (EtN)1 (P)1. G13128 + Phosphatidylethanolamine <=> G00148 + 1,2-Diacyl-sn-glycerol (R12351, EC 2.7.-.-). Catalysed by GPI ethanolamine phosphate transferase 1: 112576565.
7. (GlcN)1 (Ino(acyl)-P)1 (Man)2 (EtN)1 (P)1 => (GlcN)1 (Ino(acyl)-P)1 (Man)3 (EtN)1 (P)1. Dolichyl phosphate D-mannose + G00148 <=> Dolichyl phosphate + G00149 (R05922, EC 2.4.1.-). Catalysed by GPI mannosyltransferase 3: 112573541.
8. (GlcN)1 (Ino(acyl)-P)1 (Man)3 (EtN)1 (P)1 => (GlcN)1 (Ino(acyl)-P)1 (Man)3 (EtN)2 (P)2. Phosphatidylethanolamine + G00149 <=> 1,2-Diacyl-sn-glycerol + G13044 (R08107, EC 2.7.-.-). Catalysed by GPI ethanolamine phosphate transferase 2/3 subunit F: 112571361; GPI ethanolamine phosphate transferase 3 subunit O: 112553659.
9. (GlcN)1 (Ino(acyl)-P)1 (Man)3 (EtN)2 (P)2 => (GlcN)1 (Ino(acyl)-P)1 (Man)3 (EtN)3 (P)3. Phosphatidylethanolamine + G13044 <=> 1,2-Diacyl-sn-glycerol + G13152 (R12702, EC 2.7.-.-). Catalysed by GPI ethanolamine phosphate transferase 2/3 subunit F: 112571361; ethanolamine phosphate transferase 2 subunit G: 112573514.

[Further reactions]
  (GlcN)1 (Ino-P)1 => 6-(alpha-D-glucosaminyl)-1D-myo-inositol. G00144 + H2O <=> 6-(alpha-D-glucosaminyl)-1D-myo-inositol + Phosphatidate (R06623, EC 3.1.4.50). Catalysed by glycosylphosphatidylinositol phospholipase D: 112573356.
  Dolichyl phosphate D-mannose + (GlcN)1 (Ino(acyl)-P)1 (Man)3 (EtN)1 (P)1 => (GlcN)1 (Ino(acyl)-P)1 (Man)4 (EtN)1 (P)1. Dolichyl phosphate D-mannose + G00149 <=> Dolichyl phosphate + G00140 (R07129, EC 2.4.1.-). Catalysed by GPI mannosyltransferase 4: 112555681.
  (GlcN)1 (Ino(acyl)-P)1 (Man)4 (EtN)1 (P)1 + Phosphatidylethanolamine => (GlcN)1 (Ino(acyl)-P)1 (Man)4 (EtN)2 (P)2. Phosphatidylethanolamine + G00140 <=> 1,2-Diacyl-sn-glycerol + G00141 (R05923, EC 2.7.-.-). Catalysed by GPI ethanolamine phosphate transferase 2/3 subunit F: 112571361; GPI ethanolamine phosphate transferase 3 subunit O: 112553659.
  (GlcN)1 (Ino(acyl)-P)1 (Man)4 (EtN)2 (P)2 + Phosphatidylethanolamine => (GlcN)1 (Ino(acyl)-P)1 (Man)4 (EtN)3 (P)3. Phosphatidylethanolamine + G00141 <=> 1,2-Diacyl-sn-glycerol + G00151 (R05924, EC 2.7.-.-). Catalysed by GPI ethanolamine phosphate transferase 2/3 subunit F: 112571361; ethanolamine phosphate transferase 2 subunit G: 112573514.
  C22972 => Hexadecanoic acid + C22966. C22972 + H2O <=> C22966 + Hexadecanoic acid (R12687, EC 3.-.-.-). Catalysed by GPI inositol-deacylase: 112558761.
  C22966 => C22967. C22966 + H2O <=> C22967 + Unsaturated fatty acid (R13395, EC 3.1.1.-). Catalysed by post-GPI attachment to proteins factor 3: 112563837.
  (GalNAc)1 (GlcN)1 (Man)3 (EtN)2 (P)2 (protein)1 (Ino-P)1 => (Gal)1 (GalNAc)1 (GlcN)1 (Man)3 (EtN)2 (P)2 (protein)1 (Ino-P)1. UDP-D-galactose + G13350 <=> UDP + G13351 (R13391, EC 2.4.1.62). Catalysed by ganglioside galactosyltransferase: 112569600.

[Other genes on the map]
  [EC:3.1.4.50]
  112576810: glycosylphosphatidylinositol anchor attachment 1 protein-like [K05289]
  112574656: GPI-anchor transamidase-like [K05290]
  112565133: GPI transamidase component PIG-S-like [K05291]
  112576774: LOW QUALITY PROTEIN: GPI transamidase component PIG-T-like [K05292]
  112565804: phosphatidylinositol glycan anchor biosynthesis class U protein-like [K05293]

[Modules complete in this genome]
  GPI-anchor remodeling (M00983)
